Organism: Rhizophagus irregularis DAOM 197198w. Proteins placed by automatic annotation (unreviewed entries).

Sub-pathway: (S)-allantoin from urate
Step 1 of 3: factor independent urate hydroxylase (EC 1.7.3.3). Genes: RirG_032590 (A0A015L9X2)
  urate + O2 + H2O = 5-hydroxyisourate + H2O2 [RHEA:21368]

Not placed at a step:
Other members. Genes: RirG_196730 (A0A015LVC8)

Pathway: urate degradation (purine metabolism) in Rhizophagus irregularis DAOM 197198w.
